GDP-L-fucose biosynthesis via de novo pathway in Aliiroseovarius crassostreae

Class: Nucleotide-sugar biosynthesis. Proteins placed by automatic annotation (unreviewed entries).

Sub-pathway: GDP-L-fucose from GDP-alpha-D-mannose
Step 2 of 2: GDP-L-fucose synthase (EC 1.1.1.271). Genes: fcl (AKJ29_03120, A0A0P7J1X8)
  GDP-beta-L-fucose + NADP(+) = GDP-4-dehydro-alpha-D-rhamnose + NADPH + H(+) [RHEA:18885]
